Riboflavin biosynthesis in Persephonella marina EX-H1

Class: Cofactor biosynthesis. Proteins placed by automatic annotation (unreviewed entries).

Sub-pathway: 2-hydroxy-3-oxobutyl phosphate from D-ribulose 5-phosphate
Step 1 of 1: 3,4-dihydroxy-2-butanone-4-phosphate synthase (EC 4.1.99.12); GTP cyclohydrolase II (EC 3.5.4.25). Genes: ribBA (PERMA_1569, C0QRP0)
  D-ribulose 5-phosphate = (2S)-2-hydroxy-3-oxobutyl phosphate + formate + H(+) [RHEA:18457]
  GTP + 4 H2O = 2,5-diamino-6-hydroxy-4-(5-phosphoribosylamino)-pyrimidine + formate + 2 phosphate + 3 H(+) [RHEA:23704]

Sub-pathway: 5-amino-6-(D-ribitylamino)uracil from GTP
Step 2 of 4: diaminohydroxyphosphoribosylaminopyrimidine deaminase (EC 3.5.4.26); 5-amino-6-(5-phosphoribosylamino)uracil reductase (EC 1.1.1.193). Genes: ribD (PERMA_1907, C0QSM3)
  2,5-diamino-6-hydroxy-4-(5-phosphoribosylamino)-pyrimidine + H2O + H(+) = 5-amino-6-(5-phospho-D-ribosylamino)uracil + NH4(+) [RHEA:21868]
  5-amino-6-(5-phospho-D-ribitylamino)uracil + NADP(+) = 5-amino-6-(5-phospho-D-ribosylamino)uracil + NADPH + H(+) [RHEA:17845]

Not placed at a step:
Member: 2,5-diamino-6-(ribosylamino)-4(3H)-pyrimidinone 5'-phosphate reductase (EC 1.1.1.302). Genes: PERMA_0153 (C0QTD6)
  2,5-diamino-6-(1-D-ribitylamino)pyrimidin-4(3H)-one 5'-phosphate + NAD(+) = 2,5-diamino-6-(1-D-ribosylamino)pyrimidin-4(3H)-one 5'-phosphate + NADH + H(+) [RHEA:27274]
  2,5-diamino-6-(1-D-ribitylamino)pyrimidin-4(3H)-one 5'-phosphate + NADP(+) = 2,5-diamino-6-(1-D-ribosylamino)pyrimidin-4(3H)-one 5'-phosphate + NADPH + H(+) [RHEA:27278]
